Progesterone-mediated oocyte maturation - Buteo buteo (common buzzard)
KEGG pathway bbut04914
Organism: Buteo buteo (common buzzard) (Eukaryotes > Animals > Birds > Accipitriformes)
Genes are placed on KEGG's reference pathway by orthology. The organism may not use every step.
Only part of this genome's gene assignments is listed here.
Class: Organismal Systems > Endocrine system

[Interactions and regulation (reference wiring, genes placed by orthology)]
Key: -> activation, -| inhibition, => induced expression, =| repressed expression, --- binding, -+- dissociation, ..> indirect effect, -/- lost interaction, ... state change.
SPDYA/SPDYC -> CDK1; CDK2
Progesterone -> PGR
PGR -> PIK3CD group (PIK3CD, PIK3CA, PIK3CB, PIK3R1, PIK3R3, PIK3R2); MAPK8 group (MAPK8, MAPK9, MAPK12, MAPK11, MAPK13, MAPK14, 142033781 [JNK])
GNAI1/GNAI2/GNAI3 -| ADCY1 group (ADCY1, ADCY2, ADCY3, ADCY5, ADCY6, ADCY7, ADCY8, ADCY9)
ADCY1 group is linked to PRKACB/142029950 [PKA] via 3',5'-Cyclic AMP
AURKA -> CPEB2 group (CPEB2, CPEB3, CPEB1, CPEB4) (phosphorylation)
MOS -> MAP2K1 (phosphorylation)
MAP2K1 -> MAPK1 (phosphorylation)
MAPK1 -> RPS6KA3 group (RPS6KA3, RPS6KA2, RPS6KA1, RPS6KA6) (phosphorylation)
RPS6KA3 group -> BUB1 (phosphorylation)
RPS6KA3 group -| PKMYT1 (phosphorylation)
PKMYT1 -| CDK1 (phosphorylation)
BUB1 ..> MAD1L1/MAD2L1/MAD2L2
MAD1L1/MAD2L1/MAD2L2 -| FZR1
FZR1 ..> ANAPC1 group (ANAPC1, ANAPC2, CDC27, ANAPC5, CDC16, ANAPC7, CDC23, ANAPC10, ANAPC11, CDC26, ANAPC13, ANAPC15, ANAPC16)
PLK1 -> CDC25B/CDC25A (phosphorylation)
CDC25B/CDC25A -> CDK1 (dephosphorylation)
INS -> IGF1R
IGF1R ..> PIK3CD group; KRAS
PIK3CD group is linked to AKT2/AKT1/AKT3 via Phosphatidylinositol-3,4,5-trisphosphate/1-Phosphatidyl-1D-myo-inositol 3,4-bisphosphate
AKT2/AKT1/AKT3 -> PDE3B (phosphorylation)
KRAS -> BRAF/RAF1
IGF1 -> IGF1R
CCNB1 --- CDK1

[Genes]
PIK3CD (142030878): phosphatidylinositol 4,5-bisphosphate 3-kinase catalytic subunit delta isoform isoform X1 [K00922; EC 2.7.1.153]
PIK3CA (142032606): phosphatidylinositol 4,5-bisphosphate 3-kinase catalytic subunit alpha isoform [K00922; EC 2.7.1.153]
PIK3CB (142032803): phosphatidylinositol 4,5-bisphosphate 3-kinase catalytic subunit beta isoform [K00922; EC 2.7.1.153]
CDK1 (142030617): cyclin-dependent kinase 1 [K02087; EC 2.7.11.22, 2.7.11.23]
BUB1 (142034307): checkpoint serine/threonine-protein kinase [K02178; EC 2.7.11.1]
CDK2 (142041069): cyclin-dependent kinase 2 [K02206; EC 2.7.11.22]
MAD2L1 (142035283): mitotic spindle assembly checkpoint protein MAD2 [K02537]
CPEB2 (142029039): cytoplasmic polyadenylation element-binding protein [K02602]
CPEB3 (142030246): cytoplasmic polyadenylation element-binding protein [K02602]
CPEB1 (142038539): cytoplasmic polyadenylation element-binding protein [K02602]
CPEB4 (142044374): cytoplasmic polyadenylation element-binding protein [K02602]
PIK3R1 (142026878): phosphatidylinositol 3-kinase regulatory subunit alpha isoform X1 [K02649]
PIK3R3 (142035176): phosphatidylinositol 3-kinase regulatory subunit gamma isoform X1 [K02649]
PIK3R2 (142035664): phosphatidylinositol 3-kinase regulatory subunit beta [K02649]
ANAPC1 (142034304): anaphase-promoting complex subunit 1 [K03348]
ANAPC2 (142044033): anaphase-promoting complex subunit 2 [K03349]
CDC27 (142034656): anaphase-promoting complex subunit 3 [K03350]
ANAPC5 (142037200): anaphase-promoting complex subunit 5 [K03352]
CDC16 (142044631): anaphase-promoting complex subunit 6 [K03353]
ANAPC7 (142037207): anaphase-promoting complex subunit 7 [K03354]
CDC23 (142044530): anaphase-promoting complex subunit 8 [K03355]
ANAPC10 (142034373): anaphase-promoting complex subunit 10 [K03357]
ANAPC11 (142038600): anaphase-promoting complex subunit 11 [K03358]
CDC26 (142043576): anaphase-promoting complex subunit 12 [K03359]
FZR1 (142035766): cell division cycle 20-like protein 1, cofactor of APC complex [K03364]
142029950: protein kinase A [K04345; EC 2.7.11.11]
PRKACB (142036105): protein kinase A [K04345; EC 2.7.11.11]
BRAF (142042257): B-Raf proto-oncogene serine/threonine-protein kinase [K04365; EC 2.7.11.1]
RAF1 (142042785): RAF proto-oncogene serine/threonine-protein kinase isoform X1 [K04366; EC 2.7.11.1]
MOS (142029477): proto-oncogene serine/threonine-protein kinase mos [K04367; EC 2.7.11.1]
MAP2K1 (142038822): dual specificity mitogen-activated protein kinase kinase 1 isoform X1 [K04368; EC 2.7.12.2]
MAPK1 (142037300): mitogen-activated protein kinase 1 [K04371; EC 2.7.11.24]
RPS6KA3 (142033527): ribosomal protein S6 kinase alpha-1/2/3/6 [K04373; EC 2.7.11.1]
RPS6KA2 (142034575): ribosomal protein S6 kinase alpha-1/2/3/6 [K04373; EC 2.7.11.1]
RPS6KA1 (142040154): ribosomal protein S6 kinase alpha-1/2/3/6 [K04373; EC 2.7.11.1]
RPS6KA6 (142043370): ribosomal protein S6 kinase alpha-1/2/3/6 [K04373; EC 2.7.11.1]
MAPK8 (142030202): mitogen-activated protein kinase 8 isoform X1 [K04440; EC 2.7.11.24]
142033781: mitogen-activated protein kinase 8/9/10 (c-Jun N-terminal kinase) [K04440; EC 2.7.11.24]
MAPK9 (142044440): mitogen-activated protein kinase 9 isoform X1 [K04440; EC 2.7.11.24]
MAPK12 (142029835): p38 MAP kinase [K04441; EC 2.7.11.24]
MAPK11 (142029836): p38 MAP kinase [K04441; EC 2.7.11.24]
MAPK13 (142043856): p38 MAP kinase [K04441; EC 2.7.11.24]
MAPK14 (142043857): p38 MAP kinase [K04441; EC 2.7.11.24]
AKT2 (142027425): RAC-beta serine/threonine-protein kinase [K04456; EC 2.7.11.1]
AKT1 (142031890): RAC-alpha serine/threonine-protein kinase isoform X1 [K04456; EC 2.7.11.1]
AKT3 (142038121): RAC-gamma serine/threonine-protein kinase isoform X1 [K04456; EC 2.7.11.1]
INS (142039922): insulin [K04526]
GNAI1 (142029763): guanine nucleotide-binding protein G(i) subunit alpha [K04630]
GNAI2 (142042591): guanine nucleotide-binding protein G(i) subunit alpha [K04630]
GNAI3 (142043943): guanine nucleotide-binding protein G(i) subunit alpha [K04630]
IGF1R (142038979): insulin-like growth factor 1 receptor isoform X1 [K05087; EC 2.7.10.1]
IGF1 (142041781): insulin-like growth factor 1 [K05459]
CDC25B (142035980): M-phase inducer phosphatase 2 [K05866; EC 3.1.3.48]
CCNB1 (142026705): G2/mitotic-specific cyclin-B1 [K05868]
CCNA2 (142035227): cyclin-A [K06627]
CCNA1 (142041591): cyclin-A [K06627]
PLK1 (142045322): polo-like kinase 1 [K06631; EC 2.7.11.21]
PKMYT1 (142026077): membrane-associated tyrosine- and threonine-specific cdc2-inhibitory kinase [K06633; EC 2.7.11.1]
CDC25A (142038080): M-phase inducer phosphatase 1 [K06645; EC 3.1.3.48]
MAD1L1 (142045377): mitotic spindle assembly checkpoint protein MAD1 [K06679]
KRAS (142042037): GTPase KRas isoform X1 [K07827]
ADCY1 (142042326): adenylate cyclase 1 [K08041; EC 4.6.1.1]
ADCY2 (142042503): adenylate cyclase 2 [K08042; EC 4.6.1.1]
ADCY3 (142040731): adenylate cyclase 3 [K08043; EC 4.6.1.1]
ADCY5 (142031408): adenylate cyclase 5 [K08045; EC 4.6.1.1]
ADCY6 (142040986): adenylate cyclase 6 [K08046; EC 4.6.1.1]
ADCY7 (142036717): adenylate cyclase 7 [K08047; EC 4.6.1.1]
ADCY8 (142029314): adenylate cyclase 8 [K08048; EC 4.6.1.1]
ADCY9 (142045574): adenylate cyclase 9 [K08049; EC 4.6.1.1]
PGR (142041528): progesterone receptor [K08556]
SPDYA (142037847): speedy [K08694]
SPDYC (142045583): speedy [K08694]
AURKA (142026596): aurora kinase A [K11481; EC 2.7.11.1]
ANAPC13 (142032875): anaphase-promoting complex subunit 13 [K12456]
PDE3B (142040305): cGMP-inhibited 3',5'-cyclic phosphodiesterase 3B isoform X1 [K13296; EC 3.1.4.17]
MAD2L2 (142030909): mitotic spindle assembly checkpoint protein MAD2B [K13728]
CCNB2 (142039130): G2/mitotic-specific cyclin-B2 [K21770]
CCNB3 (142043303): G2/mitotic-specific cyclin-B3 [K21771]
ANAPC15 (142041465): anaphase-promoting complex subunit 15 [K25228]
ANAPC16 (142030028): anaphase-promoting complex subunit 16 [K25229]
